Mannose degradation

Organism: Arabidopsis lyrata
Source: Plant Reactome R-ALY-1119595; GO: mannose catabolic process (GO:0019309)

Inferred computationally, by protein orthology, from the curated rice pathway; names of forms and residue numbers follow that pathway's proteins.

Parent pathway: Carbohydrate metabolism

Steps in order:

1. Mannokinase
Man + ATP -> Man6P + ADP
Compartment: cytosol
Catalyst: Homologues of hexokinase 3 (LOC_OS01G71320), mannokinase activity (EC 2.7.1.7)
Where:
  Man = D-mannopyranose
  Man6P = D-mannopyranose 6-phosphate(2-)
  Homologues of hexokinase 3 (LOC_OS01G71320) = any of LOC9321420, LOC9330315
Leads to: step 2
Leads on, in another pathway, to: Conversion of M6P to M1P (in GDP-mannose metabolism); Conversion of F6P to M6P (in GDP-mannose metabolism)

2. mannose-6-phosphate->fructose-6-phosphate
Man6P -> Fru(6)P
Compartment: cytosol
Where:
  Fru(6)P = beta-D-fructofuranose 6-phosphate(2-)
Follows, from another pathway: Conversion of G6P to F6P (in Ascorbate biosynthesis)

Participating genes (2): LOC9321420, LOC9330315